Pathway: Biosynthesis of various antibiotics - Lederbergia lenta
KEGG pathway blen00998
Organism: Lederbergia lenta (Prokaryotes > Bacteria > Bacilli > Lederbergia)
Projected from a reference pathway through KEGG orthologs, so not all of it need apply to this organism.
Class: Metabolism > Biosynthesis of other secondary metabolites

Reactions:
Anthraniloyl-CoA => 2-Methylquinolin-4-ol. Anthraniloyl-CoA + 2 Malonyl-CoA <=> 2-Methylquinolin-4-ol + 3 CO2 + 3 CoA (R12049, EC 2.3.1.-). Catalysed by acyl carrier protein: acpA (NCTC4824_02699).
